# Pyruvate metabolism - Nitrosococcus halophilus
KEGG pathway nhl00620
Organism: Nitrosococcus halophilus (Prokaryotes > Bacteria > other Gammaproteobacteria > Nitrosococcus)
Projected from a reference pathway through KEGG orthologs, so not all of it need apply to this organism.
Class: Metabolism > Carbohydrate metabolism

## Pyruvate oxidation, pyruvate => acetyl-CoA (module M00307, complete in this genome)
Step 1: Pyruvate + Thiamin diphosphate => 2-(alpha-Hydroxyethyl)thiamine diphosphate. Pyruvate + Thiamin diphosphate <=> 2-(alpha-Hydroxyethyl)thiamine diphosphate + CO2 (R00014, EC 1.2.4.1). Catalysed by pyruvate dehydrogenase E1 component subunit alpha: Nhal_2780, Nhal_2152; pyruvate dehydrogenase E1 component subunit beta: Nhal_2781, Nhal_2153; pyruvate dehydrogenase E1 component: Nhal_2900.
Step 2: 2-(alpha-Hydroxyethyl)thiamine diphosphate + Enzyme N6-(lipoyl)lysine <=> [Dihydrolipoyllysine-residue acetyltransferase] S-acetyldihydrolipoyllysine + Thiamin diphosphate (R03270, EC 1.2.4.1). Catalysed by pyruvate dehydrogenase E1 component subunit alpha: Nhal_2780, Nhal_2152; pyruvate dehydrogenase E1 component subunit beta: Nhal_2781, Nhal_2153; pyruvate dehydrogenase E1 component: Nhal_2900.
Step 3: [Dihydrolipoyllysine-residue acetyltransferase] S-acetyldihydrolipoyllysine <=> Acetyl-CoA + Enzyme N6-(dihydrolipoyl)lysine. Acetyl-CoA + Enzyme N6-(dihydrolipoyl)lysine <=> CoA + [Dihydrolipoyllysine-residue acetyltransferase] S-acetyldihydrolipoyllysine (R02569, EC 2.3.1.12). Catalysed by pyruvate dehydrogenase E2 component (dihydrolipoyllysine-residue acetyltransferase): Nhal_2154, Nhal_2901.
Alternative to steps 1-3: Pyruvate => Acetyl-CoA. Pyruvate + CoA + NAD+ <=> Acetyl-CoA + CO2 + NADH + H+ (R00209, EC 1.2.1.104). Catalysed by pyruvate dehydrogenase E1 component subunit alpha: Nhal_2780, Nhal_2152; pyruvate dehydrogenase E1 component subunit beta: Nhal_2781, Nhal_2153; pyruvate dehydrogenase E1 component: Nhal_2900; dihydrolipoyl dehydrogenase: Nhal_2902, Nhal_2782, Nhal_0101; pyruvate dehydrogenase E2 component (dihydrolipoyllysine-residue acetyltransferase): Nhal_2154, Nhal_2901.
Step 4: Enzyme N6-(dihydrolipoyl)lysine <=> Enzyme N6-(lipoyl)lysine. Enzyme N6-(dihydrolipoyl)lysine + NAD+ <=> Enzyme N6-(lipoyl)lysine + NADH + H+ (R07618, EC 1.8.1.4). Catalysed by dihydrolipoyl dehydrogenase: Nhal_2902, Nhal_2782, Nhal_0101.

## CAM (Crassulacean acid metabolism), dark (module M00168, complete in this genome)
Step 1: Phosphoenolpyruvate + CO2 => Oxaloacetate. Orthophosphate + Oxaloacetate <=> H2O + Phosphoenolpyruvate + CO2 (R00345, EC 4.1.1.31). Catalysed by phosphoenolpyruvate carboxylase: Nhal_2213, Nhal_2483.
Step 2: Oxaloacetate <=> (S)-Malate. (S)-Malate + NAD+ <=> Oxaloacetate + NADH + H+ (R00342, EC 1.1.1.37). Catalysed by malate dehydrogenase: Nhal_0324.

## Further reactions
(S)-Malate <=> Pyruvate + CO2. (S)-Malate + NADP+ <=> Pyruvate + CO2 + NADPH + H+ (R00216, EC 1.1.1.40). Catalysed by malate dehydrogenase (oxaloacetate-decarboxylating)(NADP+): Nhal_3894, Nhal_1352.
Acetyl phosphate <=> Acetate. ATP + Acetate <=> ADP + Acetyl phosphate (R00315, EC 2.7.2.1). Catalysed by acetate kinase: Nhal_3094.
Pyruvate <=> Phosphoenolpyruvate. ATP + Pyruvate + H2O <=> AMP + Phosphoenolpyruvate + Orthophosphate (R00199, EC 2.7.9.2). Catalysed by pyruvate, water dikinase: Nhal_1563.
Phosphoenolpyruvate => Pyruvate. ATP + Pyruvate <=> ADP + Phosphoenolpyruvate (R00200, EC 2.7.1.40). Catalysed by pyruvate kinase: Nhal_2972, Nhal_3447.
Acetyl phosphate => Acetate. Acetyl phosphate + H2O <=> Acetate + Orthophosphate (R00317, EC 3.6.1.7). Catalysed by acylphosphatase: Nhal_1075.
Acetate <=> Acetyl adenylate. ATP + Acetate <=> Diphosphate + Acetyl adenylate (R00316, EC 6.2.1.1). Catalysed by acetyl-CoA synthetase: Nhal_2695.
Acetyl adenylate <=> Acetyl-CoA. Acetyl adenylate + CoA <=> AMP + Acetyl-CoA (R00236, EC 6.2.1.1). Catalysed by acetyl-CoA synthetase: Nhal_2695.
Acetyl-CoA => Acetoacetyl-CoA. 2 Acetyl-CoA <=> CoA + Acetoacetyl-CoA (R00238, EC 2.3.1.9). Catalysed by acetyl-CoA C-acetyltransferase: Nhal_2480, Nhal_2498.
Pyruvate => Oxaloacetate. ATP + Pyruvate + HCO3- <=> ADP + Orthophosphate + Oxaloacetate (R00344, EC 6.4.1.1). Catalysed by pyruvate carboxylase subunit A: Nhal_2090; pyruvate carboxylase subunit B: Nhal_2089.
Acetyl-CoA => Malonyl-CoA. ATP + Acetyl-CoA + HCO3- <=> ADP + Orthophosphate + Malonyl-CoA (R00742, EC 6.4.1.2). Catalysed by acetyl-CoA carboxylase, biotin carboxylase subunit: Nhal_3561; acetyl-CoA carboxylase carboxyl transferase subunit alpha: Nhal_2675; acetyl-CoA carboxylase carboxyl transferase subunit beta: Nhal_1971; acetyl-CoA carboxylase biotin carboxyl carrier protein: Nhal_3560.
Acetyl-CoA => alpha-Isopropylmalate. alpha-Isopropylmalate + CoA <=> Acetyl-CoA + 3-Methyl-2-oxobutanoic acid + H2O (R01213, EC 2.3.3.13). Catalysed by 2-isopropylmalate synthase: Nhal_0659.
Phosphoenolpyruvate => Pyruvate. Nucleoside triphosphate + Pyruvate <=> NDP + Phosphoenolpyruvate (R02320, EC 2.7.1.40). Catalysed by pyruvate kinase: Nhal_2972, Nhal_3447.
(S)-Malate <=> Fumarate. (S)-Malate <=> Fumarate + H2O (R01082, EC 4.2.1.2). Catalysed by fumarate hydratase, class II: Nhal_3131.
Acetaldehyde <=> Acetate. Acetaldehyde + NAD+ + H2O <=> Acetate + NADH + H+ (R00710, EC 1.2.1.3). Catalysed by aldehyde dehydrogenase (NAD+): Nhal_3492, Nhal_1912, Nhal_1763.
(R)-S-Lactoylglutathione => (R)-Lactate. (R)-S-Lactoylglutathione + H2O <=> Glutathione + (R)-Lactate (R01736, EC 3.1.2.6). Catalysed by hydroxyacylglutathione hydrolase: Nhal_1233, Nhal_2098, Nhal_2910.

## Modules complete in this genome
CAM (Crassulacean acid metabolism), dark (M00168)
Pyruvate oxidation, pyruvate => acetyl-CoA (M00307)
